Organism: Dimargaris cristalligena. Proteins placed by automatic annotation (unreviewed entries).

Other members. Genes: BJ085DRAFT_800 (A0A4P9ZLJ7), BJ085DRAFT_32187 (A0A4P9ZMX2), BJ085DRAFT_11470 (A0A4P9ZN00), BJ085DRAFT_32188 (A0A4P9ZN35), BJ085DRAFT_35116 (A0A4P9ZPC9), BJ085DRAFT_42082 (A0A4P9ZR74), BJ085DRAFT_20365 (A0A4P9ZUG1), BJ085DRAFT_20756 (A0A4P9ZUL2), BJ085DRAFT_30886 (A0A4P9ZV77), BJ085DRAFT_19800 (A0A4P9ZVH8), BJ085DRAFT_39398 (A0A4P9ZWB0), BJ085DRAFT_23166 (A0A4P9ZXN8), BJ085DRAFT_41977 (A0A4Q0A1N6), BJ085DRAFT_39393 (A0A4V1J435), BJ085DRAFT_40365 (A0A4V1J560)

Pathway: protein ubiquitination (protein modification) in Dimargaris cristalligena.
